Organism: Fragaria vesca
Source: MapMan bin assignment (PLAZA 5.0)

Plastocyanin copper-protein (1):
FvH4_2g37890

Cytochrome hemoprotein (1):
FvH4_3g12220

MapMan bin: Photosynthesis > photophosphorylation > Cytb6/f to PS-I electron carriers
Identifier: 1.1.3
Parent bin: Photosynthesis > photophosphorylation
Child terms with annotated genes: Photosynthesis > photophosphorylation > Cytb6/f to PS-I electron carriers > plastocyanin copper-protein (PetE) (1); Photosynthesis > photophosphorylation > Cytb6/f to PS-I electron carriers > cytochrome hemoprotein (Cytc6a) (1)
